A KEGG organism pathway
Organism: Euzebya pacifica (Prokaryotes > Bacteria > Actinomycetota > Euzebya)
Derived from the reference map by orthology, which does not show that the pathway is active here.

[Reactions]
Phosphatidate => CDP-diacylglycerol. CTP + Phosphatidate <=> Diphosphate + CDP-diacylglycerol (R01799, EC 2.7.7.41). Catalysed by phosphatidate cytidylyltransferase: DVS28_a3405.
1,2-Diacyl-sn-glycerol => Phosphatidate. ATP + 1,2-Diacyl-sn-glycerol <=> ADP + Phosphatidate (R02240, EC 2.7.1.107). Catalysed by diacylglycerol kinase (ATP): DVS28_a2567, DVS28_a2590.
sn-Glycero-3-phosphocholine => sn-Glycerol 3-phosphate + Choline. sn-Glycero-3-phosphocholine + H2O <=> Choline + sn-Glycerol 3-phosphate (R01030, EC 3.1.4.46). Catalysed by glycerophosphoryl diester phosphodiesterase: DVS28_a1427, DVS28_a4586, DVS28_a5007.
sn-Glycerol 3-phosphate <=> Glycerone phosphate. sn-Glycerol 3-phosphate + NAD+ <=> Glycerone phosphate + NADH + H+ (R00842, EC 1.1.1.94). Catalysed by glycerol-3-phosphate dehydrogenase (NAD(P)+): DVS28_a1315, DVS28_a3471.
1-Acyl-sn-glycerol 3-phosphate => Phosphatidate. Phosphatidate + CoA <=> 1-Acyl-sn-glycerol 3-phosphate + Acyl-CoA (R02241, EC 2.3.1.51). Catalysed by 1-acyl-sn-glycerol-3-phosphate acyltransferase: DVS28_a2328, DVS28_a2802, DVS28_a2966.
sn-Glycerol 3-phosphate <=> Glycerone phosphate. sn-Glycerol 3-phosphate + NADP+ <=> Glycerone phosphate + NADPH + H+ (R00844, EC 1.1.1.94). Catalysed by glycerol-3-phosphate dehydrogenase (NAD(P)+): DVS28_a1315, DVS28_a3471.
sn-Glycerol 3-phosphate <=> Glycerone phosphate. sn-Glycerol 3-phosphate + FAD <=> Glycerone phosphate + FADH2 (R00848, EC 1.1.5.3). Catalysed by glycerol-3-phosphate dehydrogenase: DVS28_a0987, DVS28_a2732.
sn-Glycerol 3-phosphate => 1-Acyl-sn-glycerol 3-phosphate. sn-Glycerol 3-phosphate + Acyl-CoA <=> 1-Acyl-sn-glycerol 3-phosphate + CoA (R00851, EC 2.3.1.15). Catalysed by glycerol-3-phosphate O-acyltransferase: DVS28_a1313.
sn-Glycero-3-phosphoethanolamine => Ethanolamine + sn-Glycerol 3-phosphate. sn-Glycero-3-phosphoethanolamine + H2O <=> Ethanolamine + sn-Glycerol 3-phosphate (R01470, EC 3.1.4.46). Catalysed by glycerophosphoryl diester phosphodiesterase: DVS28_a1427, DVS28_a4586, DVS28_a5007.
CDP-diacylglycerol => Phosphatidylglycerophosphate. CDP-diacylglycerol + sn-Glycerol 3-phosphate <=> CMP + Phosphatidylglycerophosphate (R01801, EC 2.7.8.5). Catalysed by CDP-diacylglycerol---glycerol-3-phosphate 3-phosphatidyltransferase: DVS28_a3327.
CDP-diacylglycerol + Phosphatidylglycerol => Cardiolipin. Phosphatidylglycerol + CDP-diacylglycerol <=> Cardiolipin + CMP (R02030, EC 2.7.8.41). Catalysed by cardiolipin synthase (CMP-forming): DVS28_a2082.
Phosphatidylglycerol => Cardiolipin. 2 Phosphatidylglycerol <=> Cardiolipin + Glycerol (R07390, EC 2.7.8.-). Catalysed by cardiolipin synthase A/B: DVS28_a1681.

This pathway is Glycerophospholipid metabolism - Euzebya pacifica.
KEGG pathway euz00564
Class: Metabolism > Lipid metabolism
